L-threonine biosynthesis in Maribacter algarum (ex Zhang et al. 2020)

Class: Amino-acid biosynthesis. Proteins placed by automatic annotation (unreviewed entries).

Sub-pathway: L-threonine from L-aspartate
Step 1 of 5: aspartate kinase (EC 2.7.2.4). Genes: FEE95_03320 (A0A5S3QKV0)
  L-aspartate + ATP = 4-phospho-L-aspartate + ADP [RHEA:23776]
Step 1 of 5: aspartate kinase (EC 2.7.2.4); homoserine dehydrogenase (EC 1.1.1.3). Genes: thrA (FEE95_16740, A0A5S3PRJ0), thrA (FEE95_14510, A0A5S3PT50)
  L-aspartate + ATP = 4-phospho-L-aspartate + ADP [RHEA:23776]
  L-homoserine + NAD(+) = L-aspartate 4-semialdehyde + NADH + H(+) [RHEA:15757]
  L-homoserine + NADP(+) = L-aspartate 4-semialdehyde + NADPH + H(+) [RHEA:15761]
Step 2 of 5: aspartate-semialdehyde dehydrogenase (EC 1.2.1.11). Genes: asd (FEE95_06580, A0A5S3QMH2)
  L-aspartate 4-semialdehyde + phosphate + NADP(+) = 4-phospho-L-aspartate + NADPH + H(+) [RHEA:24284]
Step 4 of 5: homoserine kinase (EC 2.7.1.39). Genes: thrB (FEE95_14515, A0A5S3PNB7)
  L-homoserine + ATP = O-phospho-L-homoserine + ADP + H(+) [RHEA:13985]
Step 5 of 5: threonine synthase (EC 4.2.3.1). Genes: thrC (FEE95_14520, A0A5S3PN10), thrC (FEE95_12605, A0A5S3PRQ8)
  O-phospho-L-homoserine + H2O = L-threonine + phosphate [RHEA:10840]
